Organism: Carbonactinospora thermoautotrophica. Proteins placed by automatic annotation (unreviewed entries).

Sub-pathway: alpha-ribazole from 5,6-dimethylbenzimidazole
Step 1 of 2: nicotinate-nucleotide--dimethylbenzimidazole phosphoribosyltransferase (EC 2.4.2.21). Genes: cobT (LI90_2550, A0A132MUC5), cobT (LI90_2744, A0A132MWH4)
  5,6-dimethylbenzimidazole + nicotinate beta-D-ribonucleotide = alpha-ribazole 5'-phosphate + nicotinate + H(+) [RHEA:11196]

Pathway: alpha-ribazole biosynthesis (nucleoside biosynthesis) in Carbonactinospora thermoautotrophica.
